Organism: Solanum pennellii
Source: PlantRegMap
Method: promoter scan with the factor's binding motif, no further support

Genes with the motif in their promoter (1611):
Sopen00g001760, Sopen00g001770, Sopen00g001790, Sopen00g001800, Sopen00g001850, Sopen00g002220, Sopen00g002230, Sopen00g002260, Sopen00g002330, Sopen00g002420, Sopen00g002660, Sopen00g002930, Sopen00g003030, Sopen00g004130, Sopen00g004420, Sopen00g004620, Sopen00g005110, Sopen00g005490, Sopen00g006030, Sopen00g006320, Sopen00g006740, Sopen00g006750, Sopen00g007010, Sopen00g011170, Sopen00g012620,
Sopen00g013780, Sopen00g014220, Sopen00g014350, Sopen01g001210, Sopen01g001490, Sopen01g002100, Sopen01g002140, Sopen01g002350, Sopen01g002700, Sopen01g002950, Sopen01g003080, Sopen01g003160, Sopen01g003170, Sopen01g003220, Sopen01g003310, Sopen01g003340, Sopen01g003380, Sopen01g003450, Sopen01g003470, Sopen01g003540, Sopen01g003580, Sopen01g003700, Sopen01g003780, Sopen01g003820, Sopen01g003880,
Sopen01g004180, Sopen01g004220, Sopen01g004590, Sopen01g004600, Sopen01g004730, Sopen01g004740, Sopen01g005150, Sopen01g005330, Sopen01g005660, Sopen01g006280, Sopen01g007240, Sopen01g007490, Sopen01g009180, Sopen01g009620, Sopen01g010090, Sopen01g010250, Sopen01g012060, Sopen01g012150, Sopen01g012450, Sopen01g012630, Sopen01g012720, Sopen01g013130, Sopen01g014420, Sopen01g015020, Sopen01g015630,
Sopen01g016010, Sopen01g017430, Sopen01g017590, Sopen01g018590, Sopen01g018890, Sopen01g019380, Sopen01g019410, Sopen01g019550, Sopen01g020360, Sopen01g020590, Sopen01g020610, Sopen01g020730, Sopen01g020820, Sopen01g020990, Sopen01g021540, Sopen01g021910, Sopen01g022370, Sopen01g023040, Sopen01g023290, Sopen01g023380, Sopen01g023670, Sopen01g024450, Sopen01g024830, Sopen01g025780, Sopen01g025870,
Sopen01g026050, Sopen01g026300, Sopen01g026340, Sopen01g026350, Sopen01g026390, Sopen01g026810, Sopen01g027100, Sopen01g027210, Sopen01g027380, Sopen01g028210, Sopen01g028800, Sopen01g029040, Sopen01g029260, Sopen01g029270, Sopen01g029510, Sopen01g029750, Sopen01g030120, Sopen01g030300, Sopen01g030330, Sopen01g030410, Sopen01g030660, Sopen01g030940, Sopen01g031420, Sopen01g031460, Sopen01g032140,
Sopen01g032240, Sopen01g032410, Sopen01g032610, Sopen01g032620, Sopen01g033080, Sopen01g033470, Sopen01g033490, Sopen01g033920, Sopen01g034000, Sopen01g034090, Sopen01g034420, Sopen01g034990, Sopen01g035140, Sopen01g035150, Sopen01g035520, Sopen01g035560, Sopen01g035570, Sopen01g035930, Sopen01g036050, Sopen01g036290, Sopen01g036370, Sopen01g036380, Sopen01g036400, Sopen01g036410, Sopen01g036420,
Sopen01g037730, Sopen01g038050, Sopen01g038310, Sopen01g038370, Sopen01g038540, Sopen01g038550, Sopen01g038570, Sopen01g038720, Sopen01g038830, Sopen01g038930, Sopen01g039130, Sopen01g039230, Sopen01g039300, Sopen01g039540, Sopen01g039690, Sopen01g039750, Sopen01g040110, Sopen01g040210, Sopen01g040550, Sopen01g040560, Sopen01g041340, Sopen01g042040, Sopen01g042520, Sopen01g043660, Sopen01g044010,
Sopen01g044200, Sopen01g044290, Sopen01g045200, Sopen01g045430, Sopen01g045870, Sopen01g046350, Sopen01g046720, Sopen01g046990, Sopen01g047030, Sopen01g047620, Sopen01g047630, Sopen01g047990, Sopen01g048440, Sopen01g048860, Sopen01g048920, Sopen01g049230, Sopen01g049330, Sopen01g049460, Sopen01g049800, Sopen01g050030, Sopen01g050040, Sopen01g050650, Sopen01g050670, Sopen01g050810, Sopen01g051260,
Sopen01g051270, Sopen01g051460, Sopen01g051700, Sopen01g051840, Sopen01g052290, Sopen01g052470, Sopen01g052600, Sopen01g053470, Sopen01g053880, Sopen01g053930, Sopen01g054100, Sopen01g054330, Sopen02g002480, Sopen02g002950, Sopen02g003600, Sopen02g004260, Sopen02g004350, Sopen02g004600, Sopen02g005170, Sopen02g005180, Sopen02g005280, Sopen02g005420, Sopen02g005620, Sopen02g005780, Sopen02g006290,
Sopen02g006330, Sopen02g007410, Sopen02g008280, Sopen02g008320, Sopen02g008510, Sopen02g008720, Sopen02g008950, Sopen02g009340, Sopen02g009750, Sopen02g010190, Sopen02g010360, Sopen02g011090, Sopen02g011200, Sopen02g012050, Sopen02g012160, Sopen02g012580, Sopen02g013350, Sopen02g013570, Sopen02g013690, Sopen02g013750, Sopen02g013810, Sopen02g014200, Sopen02g014390, Sopen02g014540, Sopen02g014810,
Sopen02g015240, Sopen02g015920, Sopen02g016030, Sopen02g017000, Sopen02g017470, Sopen02g017490, Sopen02g017630, Sopen02g018370, Sopen02g018700, Sopen02g018740, Sopen02g019340, Sopen02g019390, Sopen02g019450, Sopen02g019610, Sopen02g019790, Sopen02g019950, Sopen02g020460, Sopen02g020510, Sopen02g020620, Sopen02g020670, Sopen02g020880, Sopen02g022800, Sopen02g022950, Sopen02g023200, Sopen02g023440,
Sopen02g023500, Sopen02g023820, Sopen02g024010, Sopen02g024090, Sopen02g024310, Sopen02g025390, Sopen02g025800, Sopen02g025820, Sopen02g026150, Sopen02g026960, Sopen02g026970, Sopen02g026990, Sopen02g027000, Sopen02g027020, Sopen02g027110, Sopen02g027400, Sopen02g027550, Sopen02g028460, Sopen02g028630, Sopen02g028950, Sopen02g028990, Sopen02g029030, Sopen02g029040, Sopen02g029330, Sopen02g029730,
Sopen02g029970, Sopen02g030100, Sopen02g030210, Sopen02g030320, Sopen02g030530, Sopen02g030540, Sopen02g030870, Sopen02g030930, Sopen02g030940, Sopen02g031050, Sopen02g031080, Sopen02g031700, Sopen02g032040, Sopen02g032090, Sopen02g032720, Sopen02g033090, Sopen02g033470, Sopen02g033580, Sopen02g035010, Sopen02g035050, Sopen02g035130, Sopen02g035680, Sopen02g035940, Sopen02g036190, Sopen02g036540,
Sopen02g036590, Sopen02g036930, Sopen02g037370, Sopen02g037510, Sopen02g037570, Sopen02g037950, Sopen02g037960, Sopen02g038450, Sopen02g039040, Sopen02g039090, Sopen03g001090, Sopen03g001180, Sopen03g001250, Sopen03g001300, Sopen03g001390, Sopen03g001410, Sopen03g001770, Sopen03g001990, Sopen03g002450, Sopen03g002470, Sopen03g003060, Sopen03g003210, Sopen03g003330, Sopen03g003470, Sopen03g003550,
Sopen03g003660, Sopen03g003680, Sopen03g003910, Sopen03g004000, Sopen03g004040, Sopen03g004070, Sopen03g004120, Sopen03g004830, Sopen03g005200, Sopen03g005860, Sopen03g005870, Sopen03g005970, Sopen03g006150, Sopen03g006270, Sopen03g006350, Sopen03g006380, Sopen03g006610, Sopen03g007520, Sopen03g007680, Sopen03g007730, Sopen03g008550, Sopen03g008770, Sopen03g009220, Sopen03g009240, Sopen03g009490,
Sopen03g010850, Sopen03g010900, Sopen03g011450, Sopen03g012320, Sopen03g012600, Sopen03g012760, Sopen03g013060, Sopen03g013290, Sopen03g013720, Sopen03g013760, Sopen03g013940, Sopen03g014130, Sopen03g015210, Sopen03g015220, Sopen03g015460, Sopen03g015820, Sopen03g015940, Sopen03g016510, Sopen03g016680, Sopen03g016710, Sopen03g017200, Sopen03g018070, Sopen03g018240, Sopen03g018600, Sopen03g018910,
Sopen03g019200, Sopen03g019840, Sopen03g019970, Sopen03g021900, Sopen03g021920, Sopen03g022510, Sopen03g022960, Sopen03g023020, Sopen03g023280, Sopen03g023550, Sopen03g024550, Sopen03g024880, Sopen03g025010, Sopen03g025160, Sopen03g026860, Sopen03g026880, Sopen03g027080, Sopen03g027310, Sopen03g027390, Sopen03g027820, Sopen03g028300, Sopen03g029070, Sopen03g029730, Sopen03g029810, Sopen03g030160,
Sopen03g030460, Sopen03g030520, Sopen03g030550, Sopen03g030790, Sopen03g031060, Sopen03g031350, Sopen03g031440, Sopen03g031460, Sopen03g031770, Sopen03g031950, Sopen03g032070, Sopen03g032160, Sopen03g032440, Sopen03g032730, Sopen03g032790, Sopen03g032970, Sopen03g033470, Sopen03g033510, Sopen03g033790, Sopen03g033810, Sopen03g034220, Sopen03g034300, Sopen03g034310, Sopen03g034330, Sopen03g034640,
Sopen03g034970, Sopen03g035080, Sopen03g035330, Sopen03g035500, Sopen03g036380, Sopen03g036640, Sopen03g036670, Sopen03g036870, Sopen03g037180, Sopen03g037280, Sopen03g037400, Sopen03g037480, Sopen03g037560, Sopen03g037620, Sopen03g038310, Sopen03g038560, Sopen03g038640, Sopen03g038670, Sopen03g038730, Sopen03g038820, Sopen03g038830, Sopen03g038860, Sopen03g038870, Sopen03g039730, Sopen03g039800,
Sopen03g040070, Sopen03g040280, Sopen03g040310, Sopen03g040330, Sopen03g040360, Sopen03g040440, Sopen03g040480, Sopen03g040650, Sopen03g040740, Sopen03g040780, Sopen03g040800, Sopen03g040830, Sopen03g040880, Sopen03g041290, Sopen03g041690, Sopen03g041710, Sopen03g041730, Sopen04g001040, Sopen04g001270, Sopen04g001460, Sopen04g001600, Sopen04g001630, Sopen04g001640, Sopen04g001670, Sopen04g001780,
Sopen04g001950, Sopen04g002530, Sopen04g002720, Sopen04g002790, Sopen04g002980, Sopen04g003190, Sopen04g003380, Sopen04g003660, Sopen04g003770, Sopen04g003800, Sopen04g003850, Sopen04g004020, Sopen04g004160, Sopen04g004300, Sopen04g004470, Sopen04g004800, Sopen04g004910, Sopen04g005140, Sopen04g005150, Sopen04g005220, Sopen04g005390, Sopen04g005490, Sopen04g005550, Sopen04g005750, Sopen04g006230,
Sopen04g006240, Sopen04g006260, Sopen04g006520, Sopen04g006560, Sopen04g006720, Sopen04g007110, Sopen04g007520, Sopen04g008200, Sopen04g008440, Sopen04g008490, Sopen04g008600, Sopen04g008760, Sopen04g009220, Sopen04g009500, Sopen04g009830, Sopen04g009970, Sopen04g010120, Sopen04g010180, Sopen04g010380, Sopen04g010580, Sopen04g011180, Sopen04g011950, Sopen04g012520, Sopen04g013950, Sopen04g014280,
Sopen04g014520, Sopen04g014630, Sopen04g014730, Sopen04g015640, Sopen04g015820, Sopen04g015830, Sopen04g016560, Sopen04g016640, Sopen04g016830, Sopen04g017000, Sopen04g017510, Sopen04g018180, Sopen04g018540, Sopen04g019070, Sopen04g019700, Sopen04g019980, Sopen04g020140, Sopen04g020520, Sopen04g021100, Sopen04g021130, Sopen04g021180, Sopen04g021190, Sopen04g021300, Sopen04g021330, Sopen04g022010,
Sopen04g022070, Sopen04g022150, Sopen04g022390, Sopen04g022410, Sopen04g023370, Sopen04g023630, Sopen04g023900, Sopen04g024450, Sopen04g024620, Sopen04g025360, Sopen04g025390, Sopen04g025410, Sopen04g026490, Sopen04g026910, Sopen04g026920, Sopen04g027060, Sopen04g027420, Sopen04g027530, Sopen04g028150, Sopen04g028320, Sopen04g028360, Sopen04g028380, Sopen04g028590, Sopen04g028600, Sopen04g028650,
Sopen04g028670, Sopen04g028860, Sopen04g028990, Sopen04g029050, Sopen04g029060, Sopen04g029090, Sopen04g029250, Sopen04g029320, Sopen04g029330, Sopen04g029590, Sopen04g029730, Sopen04g030020, Sopen04g030150, Sopen04g030260, Sopen04g030560, Sopen04g030710, Sopen04g031040, Sopen04g031100, Sopen04g031450, Sopen04g031460, Sopen04g031600, Sopen04g031740, Sopen04g031780, Sopen04g031790, Sopen04g031830,
Sopen04g031910, Sopen04g032030, Sopen04g032080, Sopen04g032850, Sopen04g032910, Sopen04g034060, Sopen04g034230, Sopen04g034650, Sopen04g034880, Sopen04g034960, Sopen04g035180, Sopen04g035370, Sopen04g035480, Sopen04g035520, Sopen04g035740, Sopen04g035840, Sopen04g036190, Sopen04g036340, Sopen04g036530, Sopen04g036610, Sopen05g001320, Sopen05g001600, Sopen05g001620, Sopen05g002230, Sopen05g002340,
Sopen05g002500, Sopen05g002800, Sopen05g003110, Sopen05g003260, Sopen05g003610, Sopen05g004030, Sopen05g004250, Sopen05g004320, Sopen05g004590, Sopen05g005090, Sopen05g005290, Sopen05g005660, Sopen05g005690, Sopen05g005830, Sopen05g006060, Sopen05g006230, Sopen05g006930, Sopen05g007040, Sopen05g007120, Sopen05g007260, Sopen05g007410, Sopen05g007450, Sopen05g007790, Sopen05g008820, Sopen05g008900,
Sopen05g009140, Sopen05g009840, Sopen05g010600, Sopen05g010840, Sopen05g010890, Sopen05g012190, Sopen05g012530, Sopen05g012660, Sopen05g012780, Sopen05g012800, Sopen05g012960, Sopen05g013270, Sopen05g013470, Sopen05g013640, Sopen05g013810, Sopen05g014460, Sopen05g015800, Sopen05g015870, Sopen05g015890, Sopen05g016170, Sopen05g016230, Sopen05g016300, Sopen05g016690, Sopen05g017720, Sopen05g018820,
Sopen05g019090, Sopen05g019980, Sopen05g020230, Sopen05g020280, Sopen05g020690, Sopen05g020970, Sopen05g021020, Sopen05g021070, Sopen05g022800, Sopen05g023000, Sopen05g023060, Sopen05g023630, Sopen05g024820, Sopen05g025060, Sopen05g025580, Sopen05g025790, Sopen05g025840, Sopen05g025880, Sopen05g025920, Sopen05g026090, Sopen05g026100, Sopen05g026560, Sopen05g027030, Sopen05g027500, Sopen05g027690,
Sopen05g027830, Sopen05g028090, Sopen05g028140, Sopen05g028220, Sopen05g028680, Sopen05g029030, Sopen05g029130, Sopen05g029200, Sopen05g029380, Sopen05g030620, Sopen05g030630, Sopen05g030970, Sopen05g031120, Sopen05g031350, Sopen05g031750, Sopen05g031760, Sopen05g031980, Sopen05g031990, Sopen05g032210, Sopen05g032270, Sopen05g032530, Sopen05g032570, Sopen05g032610, Sopen05g032780, Sopen05g033000,
Sopen05g033100, Sopen05g033280, Sopen05g033450, Sopen05g033560, Sopen05g033800, Sopen05g034110, Sopen05g034510, Sopen05g034570, Sopen05g034600, Sopen05g034610, Sopen05g034740, Sopen05g034920, Sopen06g001130, Sopen06g001270, Sopen06g001340, Sopen06g001420, Sopen06g001560, Sopen06g001630, Sopen06g001660, Sopen06g001920, Sopen06g001970, Sopen06g002080, Sopen06g002270, Sopen06g002390, Sopen06g002560,
Sopen06g002570, Sopen06g002590, Sopen06g002630, Sopen06g002920, Sopen06g003340, Sopen06g004180, Sopen06g004350, Sopen06g005690, Sopen06g006360, Sopen06g007070, Sopen06g007100, Sopen06g007150, Sopen06g007510, Sopen06g007660, Sopen06g007780, Sopen06g007830, Sopen06g008080, Sopen06g008300, Sopen06g008960, Sopen06g009060, Sopen06g009240, Sopen06g009420, Sopen06g009480, Sopen06g010040, Sopen06g010300,
Sopen06g010520, Sopen06g011130, Sopen06g011850, Sopen06g011950, Sopen06g011970, Sopen06g012290, Sopen06g012680, Sopen06g013190, Sopen06g013670, Sopen06g013800, Sopen06g014110, Sopen06g014650, Sopen06g014670, Sopen06g014810, Sopen06g014880, Sopen06g015280, Sopen06g015820, Sopen06g016420, Sopen06g016480, Sopen06g017510, Sopen06g017980, Sopen06g018170, Sopen06g018180, Sopen06g018400, Sopen06g018460,
Sopen06g018680, Sopen06g018760, Sopen06g018830, Sopen06g018940, Sopen06g019170, Sopen06g019360, Sopen06g020030, Sopen06g020060, Sopen06g020370, Sopen06g020380, Sopen06g020450, Sopen06g020610, Sopen06g021030, Sopen06g021140, Sopen06g021480, Sopen06g021530, Sopen06g021720, Sopen06g022220, Sopen06g022280, Sopen06g022440, Sopen06g022460, Sopen06g022690, Sopen06g022930, Sopen06g023350, Sopen06g023530,
Sopen06g023710, Sopen06g024100, Sopen06g024550, Sopen06g025000, Sopen06g025250, Sopen06g025520, Sopen06g025550, Sopen06g025660, Sopen06g025920, Sopen06g026090, Sopen06g026450, Sopen06g026620, Sopen06g026650, Sopen06g026830, Sopen06g027050, Sopen06g027730, Sopen06g028020, Sopen06g028110, Sopen06g028150, Sopen06g028230, Sopen06g028570, Sopen06g028650, Sopen06g028740, Sopen06g029060, Sopen06g030350,
Sopen06g030390, Sopen06g030500, Sopen06g030580, Sopen06g031060, Sopen06g031130, Sopen06g031500, Sopen06g031800, Sopen06g031980, Sopen06g032040, Sopen06g032420, Sopen06g033140, Sopen06g033240, Sopen06g033280, Sopen06g033290, Sopen06g033470, Sopen06g033550, Sopen06g033590, Sopen06g033770, Sopen06g033820, Sopen06g033860, Sopen06g033870, Sopen06g033890, Sopen06g034050, Sopen06g034160, Sopen06g034170,
Sopen06g034230, Sopen06g034360, Sopen06g034380, Sopen06g034430, Sopen06g034480, Sopen06g034650, Sopen06g034660, Sopen06g034870, Sopen06g034950, Sopen06g035050, Sopen06g035130, Sopen06g035460, Sopen06g035470, Sopen06g035500, Sopen06g035510, Sopen06g035870, Sopen06g035910, Sopen07g001510, Sopen07g001960, Sopen07g001990, Sopen07g002020, Sopen07g002160, Sopen07g002340, Sopen07g002660, Sopen07g002740,
Sopen07g002890, Sopen07g003120, Sopen07g003590, Sopen07g003620, Sopen07g004070, Sopen07g004160, Sopen07g004550, Sopen07g004570, Sopen07g004810, Sopen07g004890, Sopen07g005720, Sopen07g005990, Sopen07g006100, Sopen07g006300, Sopen07g006960, Sopen07g007450, Sopen07g007540, Sopen07g007560, Sopen07g007700, Sopen07g008030, Sopen07g008070, Sopen07g008410, Sopen07g009480, Sopen07g009570, Sopen07g009830,
Sopen07g010890, Sopen07g011010, Sopen07g011380, Sopen07g011650, Sopen07g011860, Sopen07g012100, Sopen07g012670, Sopen07g012780, Sopen07g014490, Sopen07g014590, Sopen07g015770, Sopen07g016880, Sopen07g017070, Sopen07g017150, Sopen07g017990, Sopen07g018320, Sopen07g018600, Sopen07g018690, Sopen07g019380, Sopen07g019730, Sopen07g020660, Sopen07g020770, Sopen07g021510, Sopen07g021880, Sopen07g022550,
Sopen07g023120, Sopen07g023190, Sopen07g023220, Sopen07g023610, Sopen07g023670, Sopen07g023940, Sopen07g023980, Sopen07g024090, Sopen07g024380, Sopen07g024800, Sopen07g025090, Sopen07g025510, Sopen07g025730, Sopen07g026220, Sopen07g026970, Sopen07g027120, Sopen07g027460, Sopen07g027530, Sopen07g027630, Sopen07g027790, Sopen07g027830, Sopen07g027970, Sopen07g029150, Sopen07g029930, Sopen07g030660,
Sopen07g030680, Sopen07g031460, Sopen07g031620, Sopen07g031660, Sopen07g031680, Sopen07g031740, Sopen07g032030, Sopen07g032200, Sopen07g032410, Sopen07g032720, Sopen07g032830, Sopen07g033390, Sopen07g033430, Sopen07g033490, Sopen07g033970, Sopen07g034500, Sopen07g034530, Sopen07g034630, Sopen07g034660, Sopen08g001210, Sopen08g001260, Sopen08g001270, Sopen08g001320, Sopen08g001360, Sopen08g001500,
Sopen08g001590, Sopen08g002130, Sopen08g002540, Sopen08g002560, Sopen08g003040, Sopen08g003260, Sopen08g003270, Sopen08g003680, Sopen08g003720, Sopen08g003790, Sopen08g003810, Sopen08g003920, Sopen08g004020, Sopen08g004080, Sopen08g004850, Sopen08g005050, Sopen08g005240, Sopen08g005970, Sopen08g006520, Sopen08g006920, Sopen08g007980, Sopen08g009150, Sopen08g009870, Sopen08g011760, Sopen08g011840,
Sopen08g012070, Sopen08g012110, Sopen08g013320, Sopen08g013350, Sopen08g013490, Sopen08g014240, Sopen08g015850, Sopen08g016190, Sopen08g016530, Sopen08g017990, Sopen08g018020, Sopen08g018030, Sopen08g018820, Sopen08g019340, Sopen08g019490, Sopen08g019540, Sopen08g019890, Sopen08g020270, Sopen08g020440, Sopen08g020940, Sopen08g020990, Sopen08g021350, Sopen08g021360, Sopen08g021940, Sopen08g022110,
Sopen08g022120, Sopen08g022790, Sopen08g023190, Sopen08g024200, Sopen08g024450, Sopen08g024500, Sopen08g025060, Sopen08g025090, Sopen08g025140, Sopen08g025280, Sopen08g025620, Sopen08g025940, Sopen08g026340, Sopen08g026360, Sopen08g026570, Sopen08g026780, Sopen08g026820, Sopen08g027110, Sopen08g027480, Sopen08g027910, Sopen08g027940, Sopen08g028010, Sopen08g028110, Sopen08g028340, Sopen08g028490,
Sopen08g028530, Sopen08g028540, Sopen08g028580, Sopen08g028840, Sopen08g029150, Sopen08g029200, Sopen08g029230, Sopen08g029360, Sopen08g029450, Sopen08g029470, Sopen08g029520, Sopen08g029550, Sopen08g029650, Sopen08g030060, Sopen08g030590, Sopen08g030960, Sopen08g031190, Sopen09g001300, Sopen09g001760, Sopen09g001900, Sopen09g001970, Sopen09g002080, Sopen09g002100, Sopen09g002270, Sopen09g002280,
Sopen09g002370, Sopen09g002770, Sopen09g003150, Sopen09g003220, Sopen09g003590, Sopen09g003610, Sopen09g004040, Sopen09g004180, Sopen09g004230, Sopen09g004360, Sopen09g004390, Sopen09g004410, Sopen09g004440, Sopen09g004530, Sopen09g004580, Sopen09g004770, Sopen09g004790, Sopen09g004880, Sopen09g004930, Sopen09g005080, Sopen09g005250, Sopen09g005360, Sopen09g005870, Sopen09g006010, Sopen09g006140,
Sopen09g007680, Sopen09g007800, Sopen09g007850, Sopen09g008460, Sopen09g008810, Sopen09g008820, Sopen09g008950, Sopen09g009400, Sopen09g009780, Sopen09g009790, Sopen09g010190, Sopen09g010470, Sopen09g011450, Sopen09g011660, Sopen09g012100, Sopen09g012660, Sopen09g012670, Sopen09g012690, Sopen09g013420, Sopen09g014010, Sopen09g014080, Sopen09g014160, Sopen09g014290, Sopen09g014810, Sopen09g014970,
Sopen09g015040, Sopen09g015050, Sopen09g015190, Sopen09g015410, Sopen09g015580, Sopen09g015590, Sopen09g015810, Sopen09g016810, Sopen09g017050, Sopen09g017540, Sopen09g017600, Sopen09g017630, Sopen09g018020, Sopen09g018890, Sopen09g019010, Sopen09g019030, Sopen09g019070, Sopen09g019130, Sopen09g020510, Sopen09g021260, Sopen09g021810, Sopen09g021880, Sopen09g022130, Sopen09g022420, Sopen09g022950,
Sopen09g023150, Sopen09g023280, Sopen09g023540, Sopen09g023780, Sopen09g024430, Sopen09g024880, Sopen09g024950, Sopen09g025600, Sopen09g025720, Sopen09g025830, Sopen09g026190, Sopen09g026250, Sopen09g026360, Sopen09g027020, Sopen09g027030, Sopen09g027050, Sopen09g027290, Sopen09g027380, Sopen09g027510, Sopen09g027650, Sopen09g028340, Sopen09g028780, Sopen09g029210, Sopen09g029220, Sopen09g029570,
Sopen09g029720, Sopen09g029840, Sopen09g029890, Sopen09g029930, Sopen09g030020, Sopen09g030030, Sopen09g030100, Sopen09g030440, Sopen09g030480, Sopen09g030670, Sopen09g030820, Sopen09g030840, Sopen09g031850, Sopen09g031970, Sopen09g032240, Sopen09g032330, Sopen09g032360, Sopen09g032490, Sopen09g032870, Sopen09g033340, Sopen09g033660, Sopen09g034130, Sopen09g034350, Sopen09g034730, Sopen09g034940,
Sopen09g035240, Sopen09g035260, Sopen09g036260, Sopen09g036270, Sopen10g001360, Sopen10g001470, Sopen10g001500, Sopen10g001660, Sopen10g001730, Sopen10g001930, Sopen10g001950, Sopen10g002040, Sopen10g002090, Sopen10g002200, Sopen10g002440, Sopen10g002470, Sopen10g002530, Sopen10g002540, Sopen10g002700, Sopen10g002920, Sopen10g003170, Sopen10g003220, Sopen10g003310, Sopen10g003480, Sopen10g003660,
Sopen10g003930, Sopen10g004910, Sopen10g004940, Sopen10g005310, Sopen10g005500, Sopen10g005590, Sopen10g005930, Sopen10g005950, Sopen10g006130, Sopen10g006700, Sopen10g007400, Sopen10g007760, Sopen10g008620, Sopen10g008800, Sopen10g008970, Sopen10g009360, Sopen10g009960, Sopen10g010230, Sopen10g010300, Sopen10g010500, Sopen10g010580, Sopen10g011270, Sopen10g011520, Sopen10g011770, Sopen10g012100,
Sopen10g012410, Sopen10g012490, Sopen10g013410, Sopen10g013950, Sopen10g014380, Sopen10g014420, Sopen10g014780, Sopen10g015230, Sopen10g015390, Sopen10g017830, Sopen10g018710, Sopen10g020090, Sopen10g020170, Sopen10g020460, Sopen10g021120, Sopen10g021710, Sopen10g022320, Sopen10g022350, Sopen10g022460, Sopen10g022990, Sopen10g023200, Sopen10g023610, Sopen10g024480, Sopen10g024650, Sopen10g025020,
Sopen10g025180, Sopen10g025270, Sopen10g025380, Sopen10g026560, Sopen10g026650, Sopen10g026990, Sopen10g027480, Sopen10g027490, Sopen10g027870, Sopen10g028470, Sopen10g028770, Sopen10g028780, Sopen10g029130, Sopen10g029380, Sopen10g029740, Sopen10g029940, Sopen10g029960, Sopen10g030670, Sopen10g031130, Sopen10g031170, Sopen10g031200, Sopen10g031510, Sopen10g031590, Sopen10g031680, Sopen10g031750,
Sopen10g032260, Sopen10g032410, Sopen10g032470, Sopen10g032660, Sopen10g032680, Sopen10g032740, Sopen10g033220, Sopen10g033360, Sopen10g033440, Sopen10g033530, Sopen10g033540, Sopen10g033550, Sopen10g033660, Sopen10g033880, Sopen10g033940, Sopen10g033980, Sopen10g034480, Sopen10g034520, Sopen10g034560, Sopen10g034660, Sopen10g034860, Sopen10g034940, Sopen10g035070, Sopen11g001340, Sopen11g001520,
Sopen11g002020, Sopen11g002630, Sopen11g002740, Sopen11g003150, Sopen11g003210, Sopen11g003540, Sopen11g003800, Sopen11g003830, Sopen11g003840, Sopen11g004050, Sopen11g004340, Sopen11g004530, Sopen11g004620, Sopen11g004960, Sopen11g005020, Sopen11g005230, Sopen11g005250, Sopen11g005600, Sopen11g005770, Sopen11g006000, Sopen11g006130, Sopen11g006270, Sopen11g006720, Sopen11g006790, Sopen11g006890,
Sopen11g007490, Sopen11g008100, Sopen11g008120, Sopen11g008140, Sopen11g008390, Sopen11g008410, Sopen11g008450, Sopen11g009370, Sopen11g010200, Sopen11g010710, Sopen11g011380, Sopen11g011620, Sopen11g012000, Sopen11g012060, Sopen11g012130, Sopen11g012600, Sopen11g012640, Sopen11g013340, Sopen11g013430, Sopen11g014080, Sopen11g015240, Sopen11g015660, Sopen11g015910, Sopen11g016140, Sopen11g017230,
Sopen11g017320, Sopen11g017560, Sopen11g017940, Sopen11g017950, Sopen11g018050, Sopen11g018270, Sopen11g018400, Sopen11g018990, Sopen11g019060, Sopen11g019070, Sopen11g019470, Sopen11g019890, Sopen11g020620, Sopen11g020850, Sopen11g020910, Sopen11g021880, Sopen11g022000, Sopen11g022040, Sopen11g022350, Sopen11g022500, Sopen11g022810, Sopen11g023000, Sopen11g023040, Sopen11g023590, Sopen11g024020,
Sopen11g024070, Sopen11g024840, Sopen11g024930, Sopen11g025360, Sopen11g025550, Sopen11g025810, Sopen11g026350, Sopen11g026360, Sopen11g026390, Sopen11g026570, Sopen11g026720, Sopen11g027230, Sopen11g027360, Sopen11g027560, Sopen11g027590, Sopen11g027690, Sopen11g027710, Sopen11g027800, Sopen11g027960, Sopen11g028040, Sopen11g028300, Sopen11g028390, Sopen11g028850, Sopen11g028860, Sopen11g028920,
Sopen11g028930, Sopen11g028950, Sopen11g028990, Sopen11g029000, Sopen11g029580, Sopen11g029620, Sopen11g029880, Sopen11g030000, Sopen11g030050, Sopen11g030160, Sopen11g030820, Sopen11g030880, Sopen11g030900, Sopen12g001020, Sopen12g001050, Sopen12g001800, Sopen12g002030, Sopen12g002600, Sopen12g002850, Sopen12g002990, Sopen12g003240, Sopen12g003330, Sopen12g003710, Sopen12g003750, Sopen12g004110,
Sopen12g004260, Sopen12g004290, Sopen12g004550, Sopen12g004600, Sopen12g004700, Sopen12g005110, Sopen12g005420, Sopen12g005490, Sopen12g005640, Sopen12g005660, Sopen12g005700, Sopen12g006290, Sopen12g007200, Sopen12g007250, Sopen12g007450, Sopen12g007610, Sopen12g008250, Sopen12g008470, Sopen12g009030, Sopen12g009520, Sopen12g009620, Sopen12g009640, Sopen12g010030, Sopen12g010090, Sopen12g010860,
Sopen12g010980, Sopen12g011090, Sopen12g011120, Sopen12g011750, Sopen12g012210, Sopen12g012740, Sopen12g013470, Sopen12g013770, Sopen12g013820, Sopen12g014580, Sopen12g015030, Sopen12g015290, Sopen12g015360, Sopen12g015820, Sopen12g015910, Sopen12g016440, Sopen12g016810, Sopen12g016900, Sopen12g017200, Sopen12g017320, Sopen12g017500, Sopen12g017600, Sopen12g017680, Sopen12g017840, Sopen12g017910,
Sopen12g017960, Sopen12g018440, Sopen12g018760, Sopen12g018900, Sopen12g018920, Sopen12g019110, Sopen12g019760, Sopen12g020550, Sopen12g020690, Sopen12g021050, Sopen12g021100, Sopen12g021820, Sopen12g021900, Sopen12g022080, Sopen12g022100, Sopen12g022410, Sopen12g022640, Sopen12g024010, Sopen12g024110, Sopen12g024120, Sopen12g024770, Sopen12g026160, Sopen12g026630, Sopen12g027520, Sopen12g027960,
Sopen12g028790, Sopen12g029290, Sopen12g029400, Sopen12g029510, Sopen12g030480, Sopen12g031160, Sopen12g031310, Sopen12g031370, Sopen12g031380, Sopen12g031440, Sopen12g031590, Sopen12g031810, Sopen12g031820, Sopen12g032010, Sopen12g032070, Sopen12g032270, Sopen12g032420, Sopen12g032530, Sopen12g032900, Sopen12g033130, Sopen12g033300, Sopen12g033450, Sopen12g033600, Sopen12g033730, Sopen12g033750,
Sopen12g033920, Sopen12g033960, Sopen12g033990, Sopen12g034050, Sopen12g034140, Sopen12g034150, Sopen12g034440, Sopen12g034450, Sopen12g034510, Sopen12g034570, Sopen12g034580

Regulon: Sopen12g006250 targets
